Butanoate metabolism - Dickeya zeae
KEGG pathway dzc00650
Organism: Dickeya zeae (Prokaryotes > Bacteria > Enterobacteria > Dickeya)
Genes are placed on KEGG's reference pathway by orthology. The organism may not use every step.
Only part of this genome's gene assignments is listed here.
Class: Metabolism > Carbohydrate metabolism

GABA (gamma-Aminobutyrate) shunt (module M00027, partly present):
Step 1: L-Glutamate => 4-Aminobutanoate. Reaction R00261.
Step 2: 4-Aminobutanoate <=> Succinate semialdehyde. 4-Aminobutanoate + 2-Oxoglutarate <=> Succinate semialdehyde + L-Glutamate (R01648, EC 2.6.1.19). Catalysed by 4-aminobutyrate aminotransferase: W909_10875.
Step 3: Succinate semialdehyde => Succinate. Succinate semialdehyde + NAD+ + H2O <=> Succinate + NADH + H+ (R00713, EC 1.2.1.16). Catalysed by succinate-semialdehyde dehydrogenase / glutarate-semialdehyde dehydrogenase: gabD (W909_10870). Alternatively: Succinate semialdehyde + NADP+ + H2O <=> Succinate + NADPH + H+ (R00714, EC 1.2.1.16, 1.2.1.79). Catalysed by succinate-semialdehyde dehydrogenase / glutarate-semialdehyde dehydrogenase: gabD.

Further reactions:
* Acetoacetyl-CoA <=> Acetoacetate. Acetoacetyl-CoA + Acetate <=> Acetoacetate + Acetyl-CoA (R01359, EC 2.8.3.8). Catalysed by acetate CoA-transferase: W909_03910.
* Succinate <=> Fumarate. Quinone + Succinate <=> Hydroquinone + Fumarate (R02164, EC 1.3.5.1). Catalysed by succinate dehydrogenase flavoprotein subunit: sdhA (W909_06015); succinate dehydrogenase iron-sulfur subunit: sdhB (W909_06020); succinate dehydrogenase cytochrome b subunit: sdhC (W909_06005); succinate dehydrogenase membrane anchor subunit: sdhD (W909_06010).
* (R)-Malate <=> Pyruvate. (R)-Malate + NAD+ <=> Pyruvate + CO2 + NADH + H+ (R00215, EC 1.1.1.83). Catalysed by tartrate dehydrogenase/decarboxylase / D-malate dehydrogenase: W909_04140.
* Pyruvate => (S)-2-Acetolactate. (S)-2-Acetolactate + CO2 <=> 2 Pyruvate (R00226, EC 2.2.1.6). Catalysed by acetolactate synthase I/II/III large subunit: W909_03255, W909_17010, W909_17075, W909_19100; acetolactate synthase I/III small subunit: ilvH (W909_17005), W909_17080; acetolactate synthase II small subunit: W909_19095.
* (R)-Acetoin <=> (R,R)-Butane-2,3-diol. (R,R)-Butane-2,3-diol + NAD+ <=> (R)-Acetoin + NADH + H+ (R02946, EC 1.1.1.4). Catalysed by meso-butanediol dehydrogenase / (S,S)-butanediol dehydrogenase / diacetyl reductase: W909_04410.
* Diacetyl => (R)-Acetoin. (R)-Acetoin + NAD+ <=> Diacetyl + NADH + H+ (R02855, EC 1.1.1.303). Catalysed by meso-butanediol dehydrogenase / (S,S)-butanediol dehydrogenase / diacetyl reductase: W909_04410.
* Diacetyl => (S)-Acetoin. Diacetyl + NADH + H+ <=> (S)-Acetoin + NAD+ (R09078, EC 1.1.1.304). Catalysed by meso-butanediol dehydrogenase / (S,S)-butanediol dehydrogenase / diacetyl reductase: W909_04410.
* (S)-Acetoin <=> (S,S)-Butane-2,3-diol. (S,S)-Butane-2,3-diol + NAD+ <=> (S)-Acetoin + NADH + H+ (R03707, EC 1.1.1.76). Catalysed by meso-butanediol dehydrogenase / (S,S)-butanediol dehydrogenase / diacetyl reductase: W909_04410.
* Butanoyl-CoA <=> Butanoic acid. Butanoyl-CoA + Acetate <=> Butanoic acid + Acetyl-CoA (R01179, EC 2.8.3.8). Catalysed by acetate CoA-transferase: W909_03910.
* Crotonoyl-CoA <=> (S)-3-Hydroxybutanoyl-CoA. (S)-3-Hydroxybutanoyl-CoA <=> Crotonoyl-CoA + H2O (R03026, EC 4.2.1.17). Catalysed by 3-hydroxyacyl-CoA dehydrogenase / enoyl-CoA hydratase / 3-hydroxybutyryl-CoA epimerase: fadJ (W909_13690); 3-hydroxyacyl-CoA dehydrogenase / enoyl-CoA hydratase / 3-hydroxybutyryl-CoA epimerase / enoyl-CoA isomerase: fadB (W909_00985).
* (S)-3-Hydroxybutanoyl-CoA <=> Acetoacetyl-CoA. (S)-3-Hydroxybutanoyl-CoA + NAD+ <=> Acetoacetyl-CoA + NADH + H+ (R01975, EC 1.1.1.35). Catalysed by 3-hydroxyacyl-CoA dehydrogenase / enoyl-CoA hydratase / 3-hydroxybutyryl-CoA epimerase: fadJ; 3-hydroxyacyl-CoA dehydrogenase / enoyl-CoA hydratase / 3-hydroxybutyryl-CoA epimerase / enoyl-CoA isomerase: fadB.
* (S)-3-Hydroxybutanoyl-CoA <=> (R)-3-Hydroxybutanoyl-CoA (R03276, EC 5.1.2.3). Catalysed by 3-hydroxyacyl-CoA dehydrogenase / enoyl-CoA hydratase / 3-hydroxybutyryl-CoA epimerase: fadJ; 3-hydroxyacyl-CoA dehydrogenase / enoyl-CoA hydratase / 3-hydroxybutyryl-CoA epimerase / enoyl-CoA isomerase: fadB.
* meso-2,3-Butanediol <=> (R)-Acetoin. meso-2,3-Butanediol + NAD+ <=> (R)-Acetoin + NADH + H+ (R10505, EC 1.1.1.-). Catalysed by meso-butanediol dehydrogenase / (S,S)-butanediol dehydrogenase / diacetyl reductase: W909_04410.
